Cell cycle organisation > mitosis and meiosis > meiotic recombination > meiotic double strand break initiation > meiotic topoisomerase-VI complex > accessory component MIDGET
Arabidopsis thaliana, MapMan bin assignment (PLAZA 5.0)

Identifier: 13.3.5.2.1.3
Parent bin: Cell cycle organisation > mitosis and meiosis > meiotic recombination > meiotic double strand break initiation > meiotic topoisomerase-VI complex

Genes assigned to this bin (1):
- BIN4 (double-stranded DNA binding protein)
